Mycolic acid biosynthesis in Nocardiopsis flavescens

Class: Lipid metabolism. Proteins placed by automatic annotation (unreviewed entries).

Member: enoyl-[acyl-carrier-protein] reductase (NADH) (EC 1.3.1.9). Genes: SAMN05421803_1216 (A0A1M6SS96)
  a 2,3-saturated acyl-[ACP] + NAD(+) = a (2E)-enoyl-[ACP] + NADH + H(+) [RHEA:10240]
